Organism: Stutzerimonas degradans. Proteins placed by automatic annotation (unreviewed entries).

Member: aconitate hydratase (EC 4.2.1.3); 2-methylisocitrate dehydratase (EC 4.2.1.99). Genes: acnB (CXK95_15800, A0A8E2QDH7)
  citrate = D-threo-isocitrate [RHEA:10336]
  (2S,3R)-3-hydroxybutane-1,2,3-tricarboxylate = 2-methyl-cis-aconitate + H2O [RHEA:17941]
Member: methylisocitrate lyase (EC 4.1.3.30). Genes: prpB (CXK95_15860, A0A4P9DY81)
  (2S,3R)-3-hydroxybutane-1,2,3-tricarboxylate = pyruvate + succinate [RHEA:16809]

Pathway: propanoate degradation (organic acid metabolism) in Stutzerimonas degradans.
